Aromatic amino acid biosynthesis in Candidatus Kinetoplastibacterium desouzaii TCC079E

Genome GCF_000340795.1 (Betaproteobacteria); 17 of 23 orthologous groups present.

- AroG1, 3-deoxy-D-arabino-heptulosonate 7-phosphate (DAHP) synthase (COG0722; EC 2.5.1.54): CDSE_RS01935 (WP_015396327.1, 357 aa)
  D-erythrose 4-phosphate + phosphoenolpyruvate + H2O = 7-phospho-2-dehydro-3-deoxy-D-arabino-heptonate + phosphate
- AroB, 3-dehydroquinate synthetase (COG0337; EC 4.2.3.4): CDSE_RS03660 (WP_015396660.1, 358 aa)
  7-phospho-2-dehydro-3-deoxy-D-arabino-heptonate = 3-dehydroquinate + phosphate
- AroQ, 3-dehydroquinate dehydratase (COG0757; EC 4.2.1.10): CDSE_RS03255 (WP_015396578.1, 144 aa)
  3-dehydroquinate = 3-dehydroshikimate + H2O
- AroE, Shikimate 5-dehydrogenase (COG0169; EC 1.1.1.25): CDSE_RS03265 (WP_015396580.1, 288 aa)
  shikimate + NADP(+) = 3-dehydroshikimate + NADPH + H(+)
- AroK, Shikimate kinase (COG0703; EC 2.7.1.71): CDSE_RS03665 (WP_015396661.1, 206 aa)
  shikimate + ATP = 3-phosphoshikimate + ADP + H(+)
- AroA, 5-enolpyruvylshikimate-3-phosphate synthase (COG0128; EC 2.5.1.19): CDSE_RS02255 (WP_015396388.1, 443 aa)
  3-phosphoshikimate + phosphoenolpyruvate = 5-O-(1-carboxyvinyl)-3-phosphoshikimate + phosphate
- AroC, Chorismate synthase (COG0082; EC 4.2.3.5): CDSE_RS01190 (WP_015396184.1, 356 aa)
  5-O-(1-carboxyvinyl)-3-phosphoshikimate = chorismate + phosphate
- PheA, Chorismate mutase (COG1605; EC 5.4.99.5): CDSE_RS02270 (WP_015396391.1, 361 aa)
  chorismate = prephenate
- PheA2, Prephenate dehydratase (COG0077; EC 4.2.1.51): CDSE_RS02270 (WP_015396391.1, 361 aa)
  prephenate + H(+) = 3-phenylpyruvate + CO2 + H2O
- TyrA, Prephenate dehydrogenase (COG0287; EC 1.3.1.12): CDSE_RS02260 (WP_015396389.1, 296 aa)
  prephenate + NAD(+) = 3-(4-hydroxyphenyl)pyruvate + CO2 + NADH
- TrpE, Anthranilate/para-aminobenzoate synthases component I (COG0147): CDSE_RS00215 (WP_015396014.1, 507 aa)
- PabA, Anthranilate/para-aminobenzoate synthase component II (glutamine amidotransferase) (COG0512): CDSE_RS00210 (WP_015396013.1, 189 aa)
- TrpD, Anthranilate phosphoribosyltransferase glycosyltransferase domain (COG0547; EC 2.4.2.18): CDSE_RS00205 (WP_015396012.1, 343 aa)
  N-(5-phospho-beta-D-ribosyl)anthranilate + diphosphate = 5-phospho-alpha-D-ribose 1-diphosphate + anthranilate
- TrpF, Phosphoribosylanthranilate isomerase (COG0135; EC 5.3.1.24): CDSE_RS01220 (WP_015396190.1, 225 aa)
  N-(5-phospho-beta-D-ribosyl)anthranilate = 1-(2-carboxyphenylamino)-1-deoxy-D-ribulose 5-phosphate
- TrpC, Indole-3-glycerol phosphate synthase (COG0134; EC 4.1.1.48): CDSE_RS00200 (WP_015396011.1, 263 aa)
  1-(2-carboxyphenylamino)-1-deoxy-D-ribulose 5-phosphate + H(+) = (1S,2R)-1-C-(indol-3-yl)glycerol 3-phosphate + CO2 + H2O
- TrpA, Tryptophan synthase alpha chain (COG0159; EC 4.2.1.20): CDSE_RS02475 (WP_015396432.1, 279 aa)
  (1S,2R)-1-C-(indol-3-yl)glycerol 3-phosphate + L-serine = D-glyceraldehyde 3-phosphate + L-tryptophan + H2O
- TrpB, Tryptophan synthase beta chain (COG0133; EC 4.2.1.20): CDSE_RS02480 (WP_015396433.1, 399 aa)
  (1S,2R)-1-C-(indol-3-yl)glycerol 3-phosphate + L-serine = D-glyceraldehyde 3-phosphate + L-tryptophan + H2O
Not found in this genome: AroGA (COG2876), AroG2 (COG3200), AroD (COG0710), AroK2 (COG1685), AroH (COG4401), TrpB2 (COG1350)
